EMBL GEMs Lactobacillus wasatchensis WDC04: Valine, leucine and isoleucine degradation
Organism: Lactobacillus wasatchensis WDC04
3 reactions.
The model file names no subsystems; reactions are grouped by the subsystem or pathway that their identifiers have in BiGG, VMH, KEGG or MetaCyc, so a group may be only a fragment of its pathway.

reaction | equation | compartment | EC | gene rule | PMID
ECOAH9ir: 2 Methylprop 2 enoyl CoA  2 Methylbut 2 enoyl CoA | H2O + Trans-2-Methylbut-2-enoyl-CoA <-> (S)-3-Hydroxy-2-methylbutyryl-CoA | cytosol | 4.2.1.17 | - | -
HACD9: 3 hydroxyacyl CoA dehydrogenase  2 Methylacetoacetyl CoA | Nicotinamide adenine dinucleotide + (S)-3-Hydroxy-2-methylbutyryl-CoA <-> H+ + Nicotinamide adenine dinucleotide - reduced + 2-Methyl-3-acetoacetyl-CoA | cytosol | 1.1.1.35 | - | -
MACCOAT: 2-Methylacetyl-CoA thiolase | Coenzyme A + 2-Methyl-3-acetoacetyl-CoA -> Acetyl-CoA + Propanoyl-CoA | cytosol | 2.3.1.9 | - | -